L-tryptophan biosynthesis in Bradyrhizobium forestalis

Class: Amino-acid biosynthesis. Proteins placed by automatic annotation (unreviewed entries).

Sub-pathway: L-tryptophan from chorismate
Step 1 of 5: anthranilate synthase (EC 4.1.3.27). Genes: CVM73_30155 (A0A2M8R1D6)
  chorismate + L-glutamine = anthranilate + pyruvate + L-glutamate + H(+) [RHEA:21732]
Step 2 of 5: anthranilate phosphoribosyltransferase (EC 2.4.2.18). Genes: trpD (CVM73_21995, A0A2M8R5G9), trpD (CVM73_19050, A0A2M8R6Y5), trpD (CVM73_04260, A0A2M8RG43)
  N-(5-phospho-beta-D-ribosyl)anthranilate + diphosphate = 5-phospho-alpha-D-ribose 1-diphosphate + anthranilate [RHEA:11768]
Step 3 of 5: phosphoribosylanthranilate isomerase (EC 5.3.1.24). Genes: trpF (CVM73_29195, A0A2M8R1P7), trpF (CVM73_04375, A0A2M8RG49)
  N-(5-phospho-beta-D-ribosyl)anthranilate = 1-(2-carboxyphenylamino)-1-deoxy-D-ribulose 5-phosphate [RHEA:21540]
Step 4 of 5: indole-3-glycerol-phosphate synthase (EC 4.1.1.48). Genes: trpC (CVM73_21990, A0A2M8R5I9), trpC (CVM73_04265, A0A2M8RG23)
  1-(2-carboxyphenylamino)-1-deoxy-D-ribulose 5-phosphate + H(+) = (1S,2R)-1-C-(indol-3-yl)glycerol 3-phosphate + CO2 + H2O [RHEA:23476]
Step 5 of 5: tryptophan synthase (EC 4.2.1.20). Genes: trpA (CVM73_29210, A0A2M8R1Q0), trpB (CVM73_29200, A0A2M8R1Q5)
  (1S,2R)-1-C-(indol-3-yl)glycerol 3-phosphate + L-serine = D-glyceraldehyde 3-phosphate + L-tryptophan + H2O [RHEA:10532]
